Phenylacetate degradation in Paraburkholderia ginsengisoli

Class: Aromatic compound metabolism. Proteins placed by automatic annotation (unreviewed entries).

Member: phenylacetate--CoA ligase (EC 6.2.1.30). Genes: paaF (I6I06_13950, A0A7T4N198)
  2-phenylacetate + ATP + CoA = phenylacetyl-CoA + AMP + diphosphate [RHEA:20956]
